Abscisic acid biosynthesis

Organism: Triticum aestivum
Source: Plant Reactome R-TAE-1119374; GO: abscisic acid biosynthetic process (GO:0009688)

Inferred computationally, by protein orthology, from the curated rice pathway; names of forms and residue numbers follow that pathway's proteins.

Part of: ABA biosynthesis and mediated signaling; Abscisic acid homeostasis

Steps in order:

1. 9-cis-epoxycarotenoid dioxygenase
Inputs: 9'-cis-neoxanthin [plastid] + O2 [plastid]
Outputs: C25-allenic-apo-aldehyde [plastid] + xanthoxin [cytosol]
Enzyme or catalyst: 9-cis-epoxycarotenoid dioxygenase [plastid], 9-cis-epoxycarotenoid dioxygenase activity (EC 1.13.11.51)
Where:
  C25-allenic-apo-aldehyde = (3S,5R,6R)-3,5-dihydroxy-6,7-didehydro-5,6-dihydro-12'-apo-beta-caroten-12'-al
  xanthoxin = 2-cis,4-trans-xanthoxin
  9-cis-epoxycarotenoid dioxygenase = any of Homologues of 9-cis-epoxycarotenoid dioxygenase (LOC_Os03g44380), Homologues of 9-cis-epoxycarotenoid dioxygenase (LOC_Os07g05940), Homologues of 9-cis-epoxycarotenoid dioxygenase (LOC_Os12g42280)
  Homologues of 9-cis-epoxycarotenoid dioxygenase (LOC_Os03g44380) = any of TraesCS5B02G375900, TraesCS5D02G383500, TraesCS5A02G374000
  Homologues of 9-cis-epoxycarotenoid dioxygenase (LOC_Os07g05940) = any of TraesCS2B02G268400, LOC123055773, TraesCS2A02G250600
  Homologues of 9-cis-epoxycarotenoid dioxygenase (LOC_Os12g42280) = any of LOC123110233, LOC123119285
Leads to: step 2

2. Xanthoxin dehydrogenase
Inputs: NAD+ + xanthoxin
Outputs: H+ + NADH + abscisic aldehyde
Location: cytosol
Enzyme or catalyst: Homologues of xanthoxin dehydrogenase (LOC_Os03g59610), oxidoreductase activity (EC 1)
Where:
  Homologues of xanthoxin dehydrogenase (LOC_Os03g59610) = any of TraesCS5A02G465100, LOC123113898, LOC123123404, TraesCS1B02G054000
Leads to: step 3

3. Abscisic-aldehyde oxidase
Inputs: H2O + O2 + abscisic aldehyde
Outputs: ABA + H2O2
Location: cytosol
Enzyme or catalyst: abscisic aldehyde oxidase, aldehyde oxidase activity (EC 1.2.3.1)
Where:
  ABA = (+)-abscisate
  abscisic aldehyde oxidase = any of Homologues of abscisic aldehyde oxidase (LOC_Os03g57680), Homologues of abscisic aldehyde oxidase (LOC_Os07g18120 )
  Homologues of abscisic aldehyde oxidase (LOC_Os03g57680) = any of LOC123123133, LOC123113607, LOC123123132, LOC123105340, LOC123123129, TraesCS5D02G435900, TraesCS5A02G427900, LOC123105344, LOC123123127, LOC123113606, LOC123105337, TraesCS5A02G428000, TraesCS5B02G429900, LOC123113609, TraesCS5B02G429600, LOC123105341
  Homologues of abscisic aldehyde oxidase (LOC_Os07g18120 ) = any of LOC123166651, TraesCS7B02G418900, TraesCS7D02G498100, LOC123149475, LOC123160002, LOC123159401

Participating genes (34): LOC123055773, LOC123105337, LOC123105340, LOC123105341, LOC123105344, LOC123110233, LOC123113606, LOC123113607, LOC123113609, LOC123113898, LOC123119285, LOC123123127, LOC123123129, LOC123123132, LOC123123133, LOC123123404, LOC123149475, LOC123159401, LOC123160002, LOC123166651, TraesCS1B02G054000, TraesCS2A02G250600, TraesCS2B02G268400, TraesCS5A02G374000, TraesCS5A02G427900, TraesCS5A02G428000, TraesCS5A02G465100, TraesCS5B02G375900, TraesCS5B02G429600, TraesCS5B02G429900, TraesCS5D02G383500, TraesCS5D02G435900, TraesCS7B02G418900, TraesCS7D02G498100